Malonyl-CoA biosynthesis in Candidatus Purcelliella pentastirinorum

Class: Lipid metabolism. Proteins placed by automatic annotation (unreviewed entries).

Sub-pathway: malonyl-CoA from acetyl-CoA
Step 1 of 1: biotin carboxylase (EC 6.3.4.14). Genes: C9I82_136 (A0A346DZF4)
  N(6)-biotinyl-L-lysyl-[protein] + hydrogencarbonate + ATP = N(6)-carboxybiotinyl-L-lysyl-[protein] + ADP + phosphate + H(+) [RHEA:13501]
Step 1 of 1: acetyl-CoA carboxytransferase (EC 2.1.3.15). Genes: accA (C9I82_064, A0A346DZ87), accD (C9I82_296, A0A346DZV6)
  N(6)-carboxybiotinyl-L-lysyl-[protein] + acetyl-CoA = N(6)-biotinyl-L-lysyl-[protein] + malonyl-CoA [RHEA:54728]
